Organism: Plantimonas leprariae. Proteins placed by automatic annotation (unreviewed entries).

Other members. Genes: F6X38_09245 (A0A7V7TX67)

Pathway: UDP-alpha-D-xylose biosynthesis (nucleotide-sugar biosynthesis) in Plantimonas leprariae.
